Pathway: Amino sugar and nucleotide sugar metabolism - Lacticaseibacillus huelsenbergensis
KEGG pathway lhn00520
Organism: Lacticaseibacillus huelsenbergensis (Prokaryotes > Bacteria > Bacilli > Lacticaseibacillus)
The steps and any description are KEGG's general ones. This genome's genes are matched to them by orthology.
Only part of this genome's gene assignments is listed here.
Class: Metabolism > Glycan biosynthesis and metabolism

UDP-MurNAc biosynthesis, Fru-6P => UDP-MurNAc (module M00995, complete in this genome)
1. D-Fructose 6-phosphate => D-Glucosamine 6-phosphate. L-Glutamine + D-Fructose 6-phosphate <=> L-Glutamate + D-Glucosamine 6-phosphate (R00768, EC 2.6.1.16). Catalysed by glutamine---fructose-6-phosphate transaminase (isomerizing): glmS (LHUE1_002066).
2. D-Glucosamine 6-phosphate <=> alpha-D-Glucosamine 1-phosphate. alpha-D-Glucosamine 1-phosphate <=> D-Glucosamine 6-phosphate (R02060, EC 5.4.2.10). Catalysed by phosphoglucosamine mutase: glmM (LHUE1_002065).
3. alpha-D-Glucosamine 1-phosphate => N-Acetyl-alpha-D-glucosamine 1-phosphate. Acetyl-CoA + alpha-D-Glucosamine 1-phosphate <=> CoA + N-Acetyl-alpha-D-glucosamine 1-phosphate (R05332, EC 2.3.1.157). Catalysed by bifunctional UDP-N-acetylglucosamine pyrophosphorylase / glucosamine-1-phosphate N-acetyltransferase: glmU (LHUE1_000681).
4. N-Acetyl-alpha-D-glucosamine 1-phosphate => UDP-N-acetyl-alpha-D-glucosamine. UTP + N-Acetyl-alpha-D-glucosamine 1-phosphate <=> Diphosphate + UDP-N-acetyl-alpha-D-glucosamine (R00416, EC 2.7.7.23). Catalysed by bifunctional UDP-N-acetylglucosamine pyrophosphorylase / glucosamine-1-phosphate N-acetyltransferase: glmU.
5. UDP-N-acetyl-alpha-D-glucosamine => UDP-N-acetyl-3-(1-carboxyvinyl)-D-glucosamine. Reaction R00660.
6. UDP-N-acetyl-3-(1-carboxyvinyl)-D-glucosamine => UDP-N-acetylmuramate. UDP-N-acetylmuramate + NAD+ <=> UDP-N-acetyl-3-(1-carboxyvinyl)-D-glucosamine + NADH + H+ (R03191, EC 1.3.1.98). Catalysed by UDP-N-acetylmuramate dehydrogenase: murB (LHUE1_002052). Alternatively: UDP-N-acetylmuramate + NADP+ <=> UDP-N-acetyl-3-(1-carboxyvinyl)-D-glucosamine + NADPH + H+ (R03192, EC 1.3.1.98). Catalysed by UDP-N-acetylmuramate dehydrogenase: murB.

UDP-Glc biosynthesis, Glc => UDP-Glc (module M00549, complete in this genome)
1. alpha-D-Glucose => alpha-D-Glucose 6-phosphate. ATP + alpha-D-Glucose <=> ADP + alpha-D-Glucose 6-phosphate (R01786, EC 2.7.1.2). Catalysed by glucokinase: LHUE1_002695.
2. alpha-D-Glucose 6-phosphate <=> D-Glucose 1-phosphate. Reaction R00959.
3. D-Glucose 1-phosphate <=> UDP-glucose. UTP + D-Glucose 1-phosphate <=> Diphosphate + UDP-glucose (R00289, EC 2.7.7.9). Catalysed by UTP--glucose-1-phosphate uridylyltransferase: galU (LHUE1_002140).

UDP-Galf biosynthesis, UDP-Glc => UDP-Galf (module M01004, complete in this genome)
1. UDP-glucose <=> UDP-alpha-D-galactose (R00291, EC 5.1.3.2). Catalysed by UDP-glucose 4-epimerase: LHUE1_000118.
2. UDP-alpha-D-galactose <=> UDP-alpha-D-galactofuranose (R00505, EC 5.4.99.9). Catalysed by UDP-galactopyranose mutase: glf (LHUE1_000158).

Further reactions
  D-Fructose 6-phosphate <=> D-Mannose 6-phosphate. D-Mannose 6-phosphate <=> D-Fructose 6-phosphate (R00772, EC 5.3.1.8). Catalysed by mannose-6-phosphate isomerase: LHUE1_000203.
  alpha-D-Galactose => alpha-D-Galactose 1-phosphate. ATP + alpha-D-Galactose <=> ADP + alpha-D-Galactose 1-phosphate (R01092, EC 2.7.1.6). Catalysed by galactokinase: LHUE1_001736.
  D-Glucosamine 6-phosphate => D-Fructose 6-phosphate. D-Glucosamine 6-phosphate + H2O <=> D-Fructose 6-phosphate + Ammonia (R00765, EC 3.5.99.6). Catalysed by glucosamine-6-phosphate deaminase: nagB (LHUE1_001054).
  UDP-N-acetyl-alpha-D-glucosamine <=> UDP-N-acetyl-D-mannosamine (R00420, EC 5.1.3.14). Catalysed by UDP-N-acetylglucosamine 2-epimerase (non-hydrolysing): wecB (LHUE1_000113).
  N-Acetyl-D-glucosamine 6-phosphate => D-Glucosamine 6-phosphate. N-Acetyl-D-glucosamine 6-phosphate + H2O <=> D-Glucosamine 6-phosphate + Acetate (R02059, EC 3.5.1.25). Catalysed by N-acetylglucosamine-6-phosphate deacetylase: nagA (LHUE1_001380), nagA (LHUE1_002839).
  Chitobiose => N-Acetyl-D-glucosamine. Chitobiose + H2O <=> 2 N-Acetyl-D-glucosamine (R00022, EC 3.2.1.52). Catalysed by hexosaminidase: LHUE1_001373.
  N-Acetylmuramic acid 6-phosphate <=> N-Acetyl-D-glucosamine 6-phosphate. (R)-Lactate + N-Acetyl-D-glucosamine 6-phosphate <=> N-Acetylmuramic acid 6-phosphate + H2O (R08555, EC 4.2.1.126). Catalysed by N-acetylmuramic acid 6-phosphate etherase: murQ (LHUE1_000921), murQ (LHUE1_001205).
  alpha-D-Glucose 6-phosphate <=> beta-D-Fructose 6-phosphate (R02740, EC 5.3.1.9). Catalysed by glucose-6-phosphate isomerase: LHUE1_002207.
  alpha-D-Glucose 6-phosphate <=> D-Fructose 6-phosphate (R13199, EC 5.3.1.9). Catalysed by glucose-6-phosphate isomerase: LHUE1_002207.
  D-Glucose 1-phosphate <=> ADP-glucose. ATP + D-Glucose 1-phosphate <=> Diphosphate + ADP-glucose (R00948, EC 2.7.7.27). Catalysed by glucose-1-phosphate adenylyltransferase: LHUE1_000140.
  UDP-L-arabinose <=> UDP-L-arabinofuranose (R09009, EC 5.4.99.9). Catalysed by UDP-galactopyranose mutase: glf.
  D-Mannose => D-Mannose 6-phosphate. Protein N(pi)-phospho-L-histidine + D-Mannose <=> Protein histidine + D-Mannose 6-phosphate (R02630, EC 2.7.1.191). Catalysed by mannose PTS system EIIAB component: LHUE1_000988.
  N-Acetyl-D-galactosamine => N-Acetyl-D-galactosamine 6-phosphate. N-Acetyl-D-galactosamine + Protein N(pi)-phospho-L-histidine <=> N-Acetyl-D-galactosamine 6-phosphate + Protein histidine (R08366, EC 2.7.1.-). Catalysed by N-acetylgalactosamine PTS system EIIA component: LHUE1_000818; N-acetylgalactosamine PTS system EIID component: LHUE1_000819.
  D-Galactosamine => D-Galactosamine 6-phosphate. D-Galactosamine + Protein N(pi)-phospho-L-histidine <=> D-Galactosamine 6-phosphate + Protein histidine (R08367, EC 2.7.1.-). Catalysed by N-acetylgalactosamine PTS system EIIA component: LHUE1_000818; galactosamine PTS system EIIB component: agaB (LHUE1_001741); galactosamine PTS system EIIC component: agaC (LHUE1_001742); galactosamine PTS system EIID component: agaD (LHUE1_001743).

Modules complete in this genome
  UDP-Glc biosynthesis, Glc => UDP-Glc (M00549)
  UDP-Gal biosynthesis, Gal => UDP-Gal (M00554)
  UDP-GlcNAc biosynthesis, prokaryotes, Fru-6P => UDP-GlcNAc (M00909)
  UDP-MurNAc biosynthesis, Fru-6P => UDP-MurNAc (M00995)
  UDP-Galf biosynthesis, UDP-Glc => UDP-Galf (M01004)
